NAD(+) biosynthesis in Faucicola osloensis

Class: Cofactor biosynthesis. Proteins placed by automatic annotation (unreviewed entries).

Sub-pathway: iminoaspartate from L-aspartate (oxidase route)
Step 1 of 1: L-aspartate oxidase (EC 1.4.3.16). Genes: nadB (NCTC10465_01909, A0A378QB71)
  L-aspartate + O2 = iminosuccinate + H2O2 [RHEA:25876]

Sub-pathway: quinolinate from iminoaspartate
Step 1 of 1: quinolinate synthase (EC 2.5.1.72). Genes: nadA (NCTC10465_01704, A0A378QFB6)
  iminosuccinate + dihydroxyacetone phosphate = quinolinate + phosphate + 2 H2O + H(+) [RHEA:25888]

Sub-pathway: nicotinate D-ribonucleotide from quinolinate
Step 1 of 1: nicotinate-nucleotide diphosphorylase (carboxylating) (EC 2.4.2.19). Genes: nadC (NCTC10465_00300, A0A378Q807)
  nicotinate beta-D-ribonucleotide + CO2 + diphosphate = quinolinate + 5-phospho-alpha-D-ribose 1-diphosphate + 2 H(+) [RHEA:12733]

Sub-pathway: deamido-NAD(+) from nicotinate D-ribonucleotide
Step 1 of 1: nicotinate-nucleotide adenylyltransferase (EC 2.7.7.18). Genes: nadD (NCTC10465_00709, A0A378Q8F0)
  nicotinate beta-D-ribonucleotide + ATP + H(+) = deamido-NAD(+) + diphosphate [RHEA:22860]

Sub-pathway: NAD(+) from deamido-NAD(+) (L-Gln route)
Step 1 of 1: NAD(+) synthase (glutamine-hydrolyzing) (EC 6.3.5.1). Genes: nadE (NCTC10465_01812, A0A378QB18)
  deamido-NAD(+) + L-glutamine + ATP + H2O = L-glutamate + AMP + diphosphate + NAD(+) + H(+) [RHEA:24384]
